Glutathione biosynthesis in Arenimonas terrae

Class: Sulfur metabolism. Proteins placed by automatic annotation (unreviewed entries).

Sub-pathway: glutathione from L-cysteine and L-glutamate
Step 2 of 2: glutathione synthase (EC 6.3.2.3). Genes: gshB (E1B00_06185, A0A5C4RXP7)
  gamma-L-glutamyl-L-cysteine + glycine + ATP = glutathione + ADP + phosphate + H(+) [RHEA:13557]
